EMBL GEMs Methylomicrobium alcaliphilum 20Z: Transport, Outer Membrane Porin
Organism: Methylomicrobium alcaliphilum 20Z
48 reactions and 2 genes.
The model file names no subsystems; reactions are grouped by the subsystem or pathway that their identifiers have in BiGG, VMH, KEGG or MetaCyc, so a group may be only a fragment of its pathway.

1. LalaDgluMdap (tripeptide) transport via diffusion (extracellular to periplasm) (3PEPTtex)
   L-alanine-D-glutamate-meso-2,6-diaminoheptanedioate [extracellular space] <=> L-alanine-D-glutamate-meso-2,6-diaminoheptanedioate [periplasm]

2. Acetate transport via diffusion (extracellular to periplasm) (ACtex)
   Acetate [extracellular space] <=> Acetate [periplasm]
   Genes: WP_014148987.1

3. L-aspartate transport via diffusion (extracellular to periplasm) (ASPtex)
   L-Aspartate [extracellular space] <=> L-Aspartate [periplasm]

4. Butyrate transport via diffusion (extracellular to periplasm) (BUTtex)
   Butyrate (n-C4:0) [extracellular space] <=> Butyrate (n-C4:0) [periplasm]
   Genes: WP_014148987.1

5. Calcium (Ca+2) transport via diffusion (extracellular to periplasm) (CA2tex), EC 3.6.3.8
   Calcium [extracellular space] <=> Calcium [periplasm]
   Genes: WP_014148987.1

6. Cadmium (Cd+2) transport via diffusion (extracellular to periplasm) (CD2tex)
   Cadmium [extracellular space] <=> Cadmium [periplasm]
   Genes: WP_014148987.1

7. Chloride (Cl-1) transport via diffusion (extracellular to periplasm) (CLtex)
   Chloride [extracellular space] <=> Chloride [periplasm]
   Genes: WP_014148987.1

8. CO2 transport via diffusion (extracellular to periplasm) (CO2tex)
   CO2 [extracellular space] <=> CO2 [periplasm]
   Genes: WP_014148987.1

9. Cobalt (Co+2) transport via diffusion (extracellular to periplasm) (COBALT2tex)
   Co2+ [extracellular space] <=> Co2+ [periplasm]
   Genes: WP_014148987.1

10. Copper (Cu+2) transport via diffusion (extracellular to periplasm) (CU2tex)
   Cu2+ [extracellular space] <=> Cu2+ [periplasm]
   Genes: WP_014148987.1

11. Copper (Cu+1) transport via diffusion (extracellular to periplasm) (CUtex)
   Cu+ [extracellular space] <=> Cu+ [periplasm]
   Genes: WP_014148987.1

12. Ethanesulfonate transport via diffusion (extracellular to periplasm) (ETHSO3tex)
   Ethanesulfonate [extracellular space] <=> Ethanesulfonate [periplasm]
   Genes: WP_014148987.1

13. Ethanol transport via diffusion (extracellular to periplasm) (ETOHtex)
   Ethanol [extracellular space] <=> Ethanol [periplasm]
   Genes: WP_014148987.1

14. Iron (II) transport via diffusion (extracellular to periplasm) (FE2tex)
   Fe2+ [extracellular space] <=> Fe2+ [periplasm]
   Genes: WP_014148987.1

15. Iron (III) transport via diffusion (extracellular to periplasm) (FE3tex)
   Fe3+ [extracellular space] <=> Fe3+ [periplasm]
   Genes: WP_014148987.1

16. Formate transport via diffusion (extracellular to periplasm) (FORtex)
   Formate [extracellular space] <=> Formate [periplasm]
   Genes: WP_014148987.1

17. Glycero-3-phosphoethanolamine transport via diffusion (extracellular to periplasm) (G3PEtex)
   Sn-Glycero-3-phosphoethanolamine [extracellular space] <=> Sn-Glycero-3-phosphoethanolamine [periplasm]

18. Glucose transport via diffusion (extracellular to periplasm) (GLCtex)
   D-Glucose [extracellular space] <=> D-Glucose [periplasm]

19. D-glucuronat transport via diffusion (extracellular to periplasm) (GLCURtex)
   D-Glucuronate [extracellular space] <=> D-Glucuronate [periplasm]
   Genes: WP_014148987.1

20. Glycerol transport via diffusion (extracellular to periplasm) (GLYCtex)
   Glycerol [extracellular space] <=> Glycerol [periplasm]
   Genes: WP_014148987.1

21. H2O transport via diffusion (extracellular to periplasm) (H2Otex)
   H2O [extracellular space] <=> H2O [periplasm]
   Genes: WP_014148987.1 or WP_046061053.1 (can also be spontaneous)

22. Hydrogen transport via diffusion (extracellular to periplasm) (H2tex)
   H2 [extracellular space] <=> H2 [periplasm]
   Genes: WP_014148987.1

23. Proton transport via diffusion (extracellular to periplasm) (Htex)
   H+ [extracellular space] <=> H+ [periplasm]
   Genes: WP_014148987.1

24. Hypoxanthine transport via diffusion (extracellular to periplasm) (HYXNtex)
   Hypoxanthine [extracellular space] <=> Hypoxanthine [periplasm]
   Genes: WP_014148987.1

25. L-isoleucine transport via diffusion (extracellular to periplasm) (ILEtex)
   L-Isoleucine [extracellular space] <=> L-Isoleucine [periplasm]
   Genes: WP_014148987.1

26. Indole transport via diffusion (extracellular to periplasm) (INDOLEtex)
   Indole [extracellular space] <=> Indole [periplasm]

27. Inositol transport via diffusion (extracellular to periplasm) (INSTtex)
   Myo-Inositol [extracellular space] <=> Myo-Inositol [periplasm]

28. Potassium transport via diffusion (extracellular to periplasm) (Ktex)
   Potassium [extracellular space] <=> Potassium [periplasm]
   Genes: WP_014148987.1

29. L-leucine transport via diffusion (extracellular to periplasm) (LEUtex)
   L-Leucine [extracellular space] <=> L-Leucine [periplasm]
   Genes: WP_014148987.1

30. Methanol transport via diffusion (extracellular to periplasm) (MEOHtex)
   Methanol [extracellular space] <=> Methanol [periplasm]
   Genes: WP_014148987.1

31. Magnesium (Mg+2) transport via diffusion (extracellular to periplasm) (MG2tex)
   Magnesium [extracellular space] <=> Magnesium [periplasm]
   Genes: WP_014148987.1

32. Manganese (Mn+2) transport via diffusion (extracellular to periplasm) (MNtex)
   Mn2+ [extracellular space] <=> Mn2+ [periplasm]
   Genes: WP_014148987.1

33. Molybdate transport via diffusion (extracellular to periplasm) (MOBDtex)
   Molybdate [extracellular space] <=> Molybdate [periplasm]
   Genes: WP_014148987.1

34. Methanesulfonate transport via diffusion (extracellular to periplasm) (MSO3tex)
   Methanesulfonate [extracellular space] <=> Methanesulfonate [periplasm]
   Genes: WP_014148987.1

35. Sodium transport via diffusion (extracellular to periplasm) (NAtex)
   Sodium [extracellular space] <=> Sodium [periplasm]
   Genes: WP_014148987.1

36. Ammonia transport via diffusion (extracellular to periplasm) (NH4tex)
   Ammonium [extracellular space] <=> Ammonium [periplasm]
   Genes: WP_014148987.1 (can also be spontaneous)

37. Nickel transport via diffusion (extracellular to periplasm) (NI2tex)
   Nickel [extracellular space] <=> Nickel [periplasm]
   Genes: WP_014148987.1

38. Nitrite transport via diffusion (extracellular to periplasm) (NO2tex)
   Nitrite [extracellular space] <=> Nitrite [periplasm]
   Genes: WP_014148987.1

39. Nitrate transport via diffusion (extracellular to periplasm) (NO3tex)
   Nitrate [extracellular space] <=> Nitrate [periplasm]
   Genes: WP_014148987.1

40. Phosphate transport via diffusion (extracellular to periplasm) (PItex)
   Phosphate [extracellular space] <=> Phosphate [periplasm]
   Genes: WP_014148987.1

41. 3-phenylpropionate transport via diffusion (extracellular to periplasm) (PPPNtex)
   Phenylpropanoate [extracellular space] <=> Phenylpropanoate [periplasm]

42. L-Prolinylglycine transport via diffusion (extracellular to periplasm) (PROGLYtex)
   L-Prolinylglycine [extracellular space] <=> L-Prolinylglycine [periplasm]

43. Pyruvate transport via diffusion (extracellular to periplasm) (PYRtex)
   Pyruvate [extracellular space] <=> Pyruvate [periplasm]
   Genes: WP_014148987.1

44. Sulfite transport via diffusion (extracellular to periplasm) (SO3tex)
   Sulfite [extracellular space] <=> Sulfite [periplasm]
   Genes: WP_014148987.1

45. Sulfate transport via diffusion (extracellular to periplasm) (SO4tex)
   Sulfate [extracellular space] <=> Sulfate [periplasm]
   Genes: WP_014148987.1

46. Thiosulfate transport via diffusion (extracellular to periplasm) (TSULtex)
   Thiosulfate [extracellular space] <=> Thiosulfate [periplasm]
   Genes: WP_014148987.1

47. L-valine transport via diffusion (extracellular to periplasm) (VALtex)
   L-Valine [extracellular space] <=> L-Valine [periplasm]
   Genes: WP_014148987.1

48. Zinc (Zn+2) transport via diffusion (extracellular to periplasm) (Zn2tex)
   Zinc [extracellular space] <=> Zinc [periplasm]
   Genes: WP_014148987.1